Path2Models BMID000000142240: Limonene and pinene degradation
Organism: Ajellomyces capsulata (strain NAm1 / WU24)
1 reaction and 1 gene.
The model assigns no subsystems; reactions are grouped by the KEGG pathway of their KEGG reaction, so a group may be only a fragment of its pathway. Arrows are two-way because the pipeline did not curate directions.

1. Aldehyde:NAD+ oxidoreductase (MNXR4546_i), EC 1.2.1.3
   H2O + perillyl aldehyde + NAD(+) ⇌ 2 H(+) + NADH(2-) + perillate  (intracellular)
   Genes: HCAG_08367
   KEGG R06366